MapMan bin: Protein homeostasis > protein quality control > plastidial Hsp70 chaperone system > co-chaperone (Hsp40)
Species: Gossypium hirsutum
Database: MapMan bin assignment (PLAZA 5.0)
Identifier: 19.1.4.2
Parent bin: Protein homeostasis > protein quality control > plastidial Hsp70 chaperone system

Genes assigned to this bin (9):
- Gohir.D03G038000
- Gohir.A02G142300
- Gohir.D12G015750
- Gohir.A12G015400
- Gohir.A03G092100
- Gohir.D06G120600
- Gohir.D02G120900
- Gohir.A06G113200
- Gohir.D12G086100
